Organism: Euhalothece natronophila Z-M001, genome GCF_007904085.1 (Cyanobacteriota); 10 of 18 orthologous groups of one pathway present.

- GlpA, Glycerol-3-phosphate dehydrogenase (COG0578; EC 1.1.5.3): FRE64_RS06925 (WP_146295287.1, 563 aa)
- GpsA, Glycerol-3-phosphate dehydrogenase (COG0240; EC 1.1.1.94): FRE64_RS10665 (WP_146296070.1, 328 aa)
- GldA, Glycerol dehydrogenase (COG0371; EC 1.1.1.6): FRE64_RS04310 (WP_146294827.1, 382 aa)
- Dxr, 1-deoxy-D-xylulose 5-phosphate reductoisomerase (COG0743; EC 1.1.1.267): FRE64_RS09715 (WP_146295885.1, 393 aa)
- IspA, Geranylgeranyl pyrophosphate synthase (COG0142; EC 2.5.1.10): FRE64_RS00290 (WP_146294130.1, 324 aa), FRE64_RS08740 (WP_146295636.1, 305 aa)
- IspD, 2-C-methyl-D-erythritol 4-phosphate cytidylyltransferase (COG1211; EC 2.7.7.60): FRE64_RS13500 (WP_146296708.1, 229 aa)
- IspE, 4-diphosphocytidyl-2-C-methyl-D-erythritol 2-phosphate synthase (COG1947; EC 2.7.1.148): FRE64_RS00770 (WP_146294212.1, 314 aa)
- IspF, 2-C-methyl-D-erythritol 2,4-cyclodiphosphate synthase (COG0245; EC 4.6.1.12): FRE64_RS00825 (WP_146294222.1, 159 aa)
- IspG, 4-hydroxy-3-methylbut-2-enyl diphosphate synthase IspG/GcpE (COG0821; EC 1.17.7.1;EC 1.17.7.3): FRE64_RS15455 (WP_146297050.1, 408 aa)
- IspH, 4-Hydroxy-3-methylbut-2-enyl diphosphate reductase IspH (COG0761; EC 1.17.7.4): FRE64_RS01375 (WP_186709031.1, 402 aa)
Not found in this genome: DAK1 (COG2376), PksG (COG3425), HMG1 (COG1257), ERG12 (COG1577), ERG8 (COG3890), MVD1 (COG3407), Idi (COG1443), LldD (COG1304)

Pathway or system: Isoprenoid biosynthesis.
